Histidine metabolism in Enorma shizhengliae
Subsystem of 2596942.3 (emmamglass/ProbioticsAndWomensHealth), a genome-scale metabolic model of Enorma shizhengliae. It holds 12 reactions and 14 genes.
The model file names no subsystems; reactions are grouped by the subsystem or pathway that their identifiers have in BiGG, VMH, KEGG or MetaCyc, so a group may be only a fragment of its pathway.
The model names genes by KEGG entries, such as pter:C2L65_09920. These are probably homologs, not this organism's own genes.

reaction | equation | compartment | EC | gene rule | PMID
rxn01642_c: 4-imidazolone-5-propanoate amidohydrolase | 4-Imidazolone-5-propanoate + H2O → N-Formimino-L-glutamate | cytosol | 3.5.2.7 | pter:C2L65_09920 | -
rxn01641_c: 5-Formiminotetrahydrofolate:L-glutamate N-formiminotransferase | 5-Formiminotetrahydrofolate + L-Glutamate ⇌ N-Formimino-L-glutamate + Tetrahydrofolate | cytosol | 2.1.2.5 | abi:Aboo_1135 | -
rxn19213_c: Phosphoribosyladenosine Triphosphate:Pyrophosphate Phosphoribosyltransferase | ATP + PRPP → PPi + H+ + Phosphoribosyl-ATP | cytosol | 2.4.2.17 | caer:CSV91_06660 | -
rxn19898_c: Phosphoribosyl-Atp Pyrophosphatase | Phosphoribosyl-ATP + H2O → Phosphoribosyl-AMP + PPi + 2 H+ | cytosol | 3.6.1.31 | caer:CSV91_06615 | -
rxn30697_c: 1-(5-phospho-D-ribosyl)-AMP 1,6-hydrolase | H2O + Phosphoribosyl-AMP ⇌ phosphoribosylformiminoaicar-phosphate | cytosol | 3.5.4.19 | shi:Shel_15220 | -
rxn20608_c: 1-(5-Phosphoribosyl)-5-[(5-Phosphoribosylamino)Methylideneamino]Imidazole-4-Carboxamide Ketol-Isomerase | phosphoribosylformiminoaicar-phosphate ⇌ phosphoribulosylformimino-AICAR-phosphate | cytosol | 5.3.1.16 | caer:CSV91_06635 | -
rxn19830_c: GLUTAMIDOTRANS-RXN | L-Glutamine + phosphoribulosylformimino-AICAR-phosphate → L-Glutamate + H+ + D-erythro-imidazol-glycerol-phosphate + AICAR | cytosol | 2.4.2.-, 4.1.3.-, 4.3.2.10 | caer:CSV91_06640 or caer:CSV91_06630 | -
rxn38148_c: 5-Amino-2-oxopentanoate:2-oxoglutarate aminotransferase | L-Glutamate + imidazole acetol-phosphate ⇌ 2-Oxoglutarate + L-histidinol-phosphate | cytosol | 2.6.1.9 | caer:CSV91_06650 | -
rxn30698_c: HISTIDPHOS-RXN | L-histidinol-phosphate + H2O → L-Histidinol + Phosphate | cytosol | 3.1.3.15 | caer:CSV91_06610 or pow:IJ21_13940 or dca:Desca_2352 | -
rxn19896_c: Histidinol dehydrogenase | NAD + L-Histidinol ⇌ NADH + H+ + L-Histidinal | cytosol | 1.1.1.23 | caer:CSV91_06655 | -
rxn19892_c: Histidinal dehydrogenase | L-Histidinal + H2O + NAD ⇌ L-Histidine + NADH + 2 H+ | cytosol | 1.1.1.23 | caer:CSV91_06655 | -
rxn30708_c: D-erythro-1-(Imidazol-4-yl)glycerol 3-phosphate hydro-lyase | D-erythro-imidazol-glycerol-phosphate → imidazole acetol-phosphate + H2O | cytosol | 4.2.1.19 | caer:CSV91_06645 | -